Organism: Oryza brachyantha
Source: MapMan bin assignment (PLAZA 5.0)

Genes assigned to this bin (1):
- OB09G22250

MapMan bin: Carbohydrate metabolism > oxidative pentose phosphate pathway > non-oxidative phase > ribulose-phosphate 3-epimerase
Identifier: 3.9.2.2
Parent bin: Carbohydrate metabolism > oxidative pentose phosphate pathway > non-oxidative phase
